Organism: Prunus avium
Source: SweetcherryCyc enzyme list, placed on PMN pathways by enzyme name (computationally predicted pathway/genome database)

Reaction steps:
1. carbamate + 2 H+ => CO2 + ammonium (EC 4.2.1.104; spontaneous)
   follows step 3
2. CO2 + H2O <=> hydrogen carbonate + H+ (EC 4.2.1.1)
   enzyme: carbonic anhydrase, encoded by PAV_SC0000683.1_G200.1.MK, PAV_SC0000862.1_G540.1.MK, PAV_SC0000862.1_G550.1.BR, PAV_SC0000096.1_G190.1.MK, PAV_SC0001169.1_G180.1.MK, PAV_SC0001467.1_G010.1.MK, PAV_SC0000257.1_G1250.1.MK, PAV_SC0000354.1_G500.1.MK, PAV_SC0001882.1_G020.1.MK, PAV_SC0000480.1_G320.1.MK, PAV_SC0000009.1_G390.1.MK, PAV_SC0000024.1_G130.1.MK, PAV_SC0000024.1_G160.1.MK, PAV_SC0003614.1_G320.1.MK, PAV_SC0003696.1_G090.1.MK
3. cyanate + hydrogen carbonate + H+ => carbamate + CO2 (EC 4.2.1.104)
   enzyme: cyanase, encoded by PAV_SC0005678.1_G120.1.MK

Genes (16): PAV_SC0000683.1_G200.1.MK, PAV_SC0000862.1_G540.1.MK, PAV_SC0000862.1_G550.1.BR, PAV_SC0000096.1_G190.1.MK, PAV_SC0001169.1_G180.1.MK, PAV_SC0001467.1_G010.1.MK, PAV_SC0000257.1_G1250.1.MK, PAV_SC0000354.1_G500.1.MK, PAV_SC0001882.1_G020.1.MK, PAV_SC0000480.1_G320.1.MK, PAV_SC0000009.1_G390.1.MK, PAV_SC0000024.1_G130.1.MK, PAV_SC0000024.1_G160.1.MK, PAV_SC0003614.1_G320.1.MK, PAV_SC0003696.1_G090.1.MK, CYN

The pathway described above is: cyanate degradation

Identifier: CYANCAT-PWY
Synonyms: cyanate catabolism
Pathway class: Detoxification; Nitrogen Compound Metabolism
Evidence in the reference record: experimental

Summary (from the reference record of this pathway):
General background: The catabolic activities involved in the degradation of cyanate in plants correspond to the outlined pathway in microorganisms [PMID 12232176]. The first enzyme, catalyzing the hydratation of cyanate to form the intermediate carbamate and final products ammonia and carbon dioxide (former EC 4.3.99.1 has been changed to the present EC 4.2.1.104) has not yet been identified in Arabidopsis. The second step catalyzed by carbonic anhydrase (syn. carbonate dehydratase - EC 4.2.1.1) comprises the reversible hydration of CO2 to bicarbonate, a reaction underlying many diverse physiological processes [PMID 8673298]. About the pathway: Carbonic anhydrases (CA's) in plants are divided into three groups, α-CA, β-CA and γ-CA. Carbon anhydrases are zinc metalloenzymes representing one of the most abundant soluble proteins in leaves of higher plants. Although identified in the three domains of life: archaea, bacteria and plants, underlining their vital metabolic importance, none of the carbonic anhydrases have been characterized in plants on a biochemical basis. However, their various functions exceeding the mere detoxification of cyanate has been the late focus in research elucidating the catalytic function [PMID 12147257] and role of CA's in plant metabolism. To date eight α-CAs, six β-CAs [PMID 17407539] and three γ-CAs (plus two γ-CA like proteins) [PMID 15604675] [PMID 16407270] have been identified in Arabidopsis thaliana. The familie of β-CA, restricted to plants and other eucaryotes [PMID 8673298] has been found to be involved in maintaining the supply of CO2 for Rubisco in the chloroplast [PMID 1463847] [PMID 8029363] or as a cytosolic enzyme catalyzing bicarbonate synthesis to feed the PEP carboxylase [PMID 7520589]. Β-carbonic anhydrases are targeted toward chloroplast (βCA1, βCA5), cytosol (β-CA2, β-CA3), plasma membrane (β-CA4) and mitochondria (β-CA6). This targeting and specific induced expression of those genes indicates that β-CA's play particular roles in the various compartments, tissues and organs of plants [PMID 17407539]. The γ-CA's, including the γ-CA like proteins have been demonstrated to be part of the complex of mitochondrial complex I [PMID 15821992] forming one out of three subcomplexes, i.e. the spherical extra matrix domain [PMID 16407270].
